Clusters of the STRING functional association network
Organism: Brachypodium distachyon

Replication protein A C terminal, and Replication factor-A protein 1, N-terminal: LOC100837028, A0A2K2CG45, I1HMV3_BRADI, I1IBU9_BRADI, I1IFN7_BRADI
Homologous DNA Pairing and Strand Exchange, and Sensing of DNA Double Strand Breaks: LOC100825762, LOC100845738, A0A0Q3EZ74, LOC100842034, A0A0Q3GIS2, LOC100841605, A0A0Q3GXY6, A0A0Q3H264, LOC100831642, A0A0Q3IRG6, LOC100845007, LOC100846195, A0A0Q3KB77, LOC100846188, LOC100842721, A0A0Q3L5X3, LOC100829852, LOC100828341, LOC100833052, LOC100823226, A0A0Q3PYG4, LOC100840339, LOC100837791, LOC100830620, LOC100842954, LOC100841278, A0A2K2CS72, A0A2K2CXB6, A0A2K2D3I1, LOC100845900, A0A2K2D716, A0A2K2DC06, A0A2K2DDF0, A0A2K2DH38, A0A2K2DNR8, LOC100833828, I1GQ30_BRADI, I1GR35_BRADI, I1GU98_BRADI, I1GUD4_BRADI, I1GUH2_BRADI, I1GXT0_BRADI, I1H547_BRADI, I1HCL2_BRADI, I1HV27_BRADI, I1I4W8_BRADI, I1IEW6_BRADI, I1IH88_BRADI, I1IIA5_BRADI, I1IJD7_BRADI, I1IKE2_BRADI, I1IRZ3_BRADI, I1J2B5_BRADI
Homologous DNA Pairing and Strand Exchange, and Sensing of DNA Double Strand Breaks: LOC100825762, LOC100845738, A0A0Q3EZ74, LOC100842034, LOC100841605, A0A0Q3H264, A0A0Q3IRG6, LOC100845007, LOC100846195, A0A0Q3KB77, LOC100846188, LOC100842721, A0A0Q3L5X3, LOC100829852, LOC100828341, LOC100833052, LOC100823226, A0A0Q3PYG4, LOC100840339, LOC100837791, LOC100842954, LOC100841278, A0A2K2CS72, A0A2K2CXB6, A0A2K2D3I1, LOC100845900, A0A2K2D716, A0A2K2DC06, A0A2K2DDF0, A0A2K2DH38, A0A2K2DNR8, LOC100833828, I1GQ30_BRADI, I1GR35_BRADI, I1GU98_BRADI, I1GUD4_BRADI, I1GUH2_BRADI, I1GXT0_BRADI, I1HCL2_BRADI, I1I4W8_BRADI, I1IEW6_BRADI, I1IH88_BRADI, I1IIA5_BRADI, I1IJD7_BRADI, I1IKE2_BRADI, I1IRZ3_BRADI, I1J2B5_BRADI
Homologous DNA Pairing and Strand Exchange, and Sensing of DNA Double Strand Breaks: LOC100825762, LOC100845738, A0A0Q3EZ74, LOC100842034, LOC100841605, A0A0Q3H264, A0A0Q3IRG6, LOC100845007, LOC100846195, A0A0Q3KB77, LOC100846188, LOC100842721, A0A0Q3L5X3, LOC100829852, LOC100828341, LOC100833052, LOC100823226, A0A0Q3PYG4, LOC100840339, LOC100837791, LOC100842954, LOC100841278, A0A2K2CS72, A0A2K2CXB6, A0A2K2D3I1, LOC100845900, A0A2K2D716, A0A2K2DC06, A0A2K2DDF0, A0A2K2DNR8, LOC100833828, I1GQ30_BRADI, I1GR35_BRADI, I1GUD4_BRADI, I1GUH2_BRADI, I1GXT0_BRADI, I1HCL2_BRADI, I1I4W8_BRADI, I1IH88_BRADI, I1IJD7_BRADI, I1IRZ3_BRADI, I1J2B5_BRADI
Homologous DNA Pairing and Strand Exchange, and Sensing of DNA Double Strand Breaks: LOC100825762, LOC100845738, LOC100842034, LOC100841605, A0A0Q3H264, A0A0Q3IRG6, LOC100845007, LOC100846195, A0A0Q3KB77, LOC100846188, LOC100842721, A0A0Q3L5X3, LOC100829852, LOC100828341, LOC100833052, LOC100823226, A0A0Q3PYG4, LOC100840339, LOC100837791, LOC100842954, LOC100841278, A0A2K2CS72, A0A2K2CXB6, A0A2K2D3I1, LOC100845900, A0A2K2D716, A0A2K2DDF0, A0A2K2DNR8, LOC100833828, I1GQ30_BRADI, I1GR35_BRADI, I1GUH2_BRADI, I1HCL2_BRADI, I1I4W8_BRADI, I1IH88_BRADI, I1IRZ3_BRADI, I1J2B5_BRADI
Sensing of DNA Double Strand Breaks, and HDR through Single Strand Annealing (SSA): LOC100825762, LOC100845738, LOC100842034, LOC100841605, A0A0Q3H264, LOC100845007, A0A0Q3KB77, LOC100842721, A0A0Q3L5X3, LOC100829852, LOC100833052, LOC100823226, A0A0Q3PYG4, LOC100840339, LOC100837791, LOC100841278, A0A2K2CXB6, LOC100845900, A0A2K2D716, A0A2K2DDF0, A0A2K2DNR8, I1GR35_BRADI, I1I4W8_BRADI, I1IRZ3_BRADI, I1J2B5_BRADI
Mixed, incl. Sensing of DNA Double Strand Breaks, and XPG-I domain: LOC100825762, LOC100842034, A0A0Q3H264, LOC100845007, A0A0Q3KB77, LOC100829852, LOC100823226, A0A0Q3PYG4, LOC100840339, LOC100841278, A0A2K2CXB6, LOC100845900, A0A2K2DDF0, A0A2K2DNR8, I1GR35_BRADI, I1I4W8_BRADI, I1IRZ3_BRADI, I1J2B5_BRADI
Mixed, incl. Sensing of DNA Double Strand Breaks, and Exonuclease 1-like, PIN-like domain: LOC100842034, A0A0Q3H264, LOC100845007, LOC100823226, A0A2K2CXB6, LOC100845900, A0A2K2DDF0, A0A2K2DNR8, I1GR35_BRADI, I1I4W8_BRADI, I1IRZ3_BRADI, I1J2B5_BRADI
Mre11 complex, and FATC domain: A0A0Q3H264, LOC100845007, A0A2K2CXB6, LOC100845900, I1GR35_BRADI, I1I4W8_BRADI, I1J2B5_BRADI
Four-way junction helicase activity, and DNA topoisomerase, type IA, zn finger: LOC100845738, LOC100842721, A0A0Q3L5X3, LOC100833052, A0A2K2D716
DNA recombinase mediator complex: A0A0Q3IRG6, LOC100846195, LOC100842954, A0A2K2D3I1, I1GUH2_BRADI
Mismatched DNA binding: LOC100842311, LOC100824247, A0A0Q3Q4E3, LOC100845473, A0A2K2CJH7, LOC100827102, A0A2K2CX22, I1HCP3_BRADI, I1IB41_BRADI, I1IQ01_BRADI, MSH1
Mismatch repair complex: LOC100842311, LOC100845473, LOC100827102, I1HCP3_BRADI, I1IB41_BRADI, I1IQ01_BRADI
Mixed, incl. Flap endonuclease activity, and Nuclear transport factor 2: LOC100835848, A0A0Q3KQR9, LOC100823290, LOC100841714, A0A0Q3P2E0, LOC100835690, A0A2K2CG05, A0A2K2CPV5, A0A2K2DRA0, A0A2K2DS13, I1H6V5_BRADI, I1HAY0_BRADI, I1HAY1_BRADI, I1HEH0_BRADI, I1HSD7_BRADI, I1HV60_BRADI, I1I5G1_BRADI, I1I8X8_BRADI, I1INU7_BRADI, I1IRM0_BRADI
Flap endonuclease activity, and Interstrand cross-link repair: A0A0Q3KQR9, LOC100841714, A0A0Q3P2E0, LOC100835690, A0A2K2CG05, A0A2K2CPV5, A0A2K2DRA0, A0A2K2DS13, I1H6V5_BRADI, I1HAY0_BRADI, I1HAY1_BRADI, I1HEH0_BRADI, I1HV60_BRADI, I1I5G1_BRADI, I1INU7_BRADI
Restriction endonuclease type II-like, and DNA polymerase binding: A0A0Q3KQR9, A0A0Q3P2E0, LOC100835690, A0A2K2DS13, I1H6V5_BRADI, I1HAY0_BRADI, I1HAY1_BRADI, I1HEH0_BRADI, I1HV60_BRADI, I1I5G1_BRADI
Restriction endonuclease type II-like: I1H6V5_BRADI, I1HAY0_BRADI, I1HEH0_BRADI, I1HV60_BRADI, I1I5G1_BRADI
Mixed, incl. Double-strand break repair via nonhomologous end joining, and Cyclin PHO80-like: LOC100835014, LOC100845643, A0A0Q3HB04, LOC100835427, A0A0Q3JHX7, A0A0Q3JS98, LOC100844955, LOC100837223, LOC100841627, A0A2K2DHQ6, LOC100845947, A0A2K2DP94, A0A2K2DUK2, I1GKM8_BRADI, I1GKY6_BRADI, I1GKZ1_BRADI, I1GQD3_BRADI, I1GS79_BRADI, I1GUD2_BRADI, I1GWA7_BRADI, I1GZF6_BRADI, I1H1P9_BRADI, I1H318_BRADI, I1HF79_BRADI, I1HJN8_BRADI, I1HKG0_BRADI, I1HT21_BRADI, I1HWQ6_BRADI, I1I0G7_BRADI, I1I768_BRADI, I1I8T5_BRADI, I1IA68_BRADI, I1IC49_BRADI, I1ICF0_BRADI, I1IQF6_BRADI, I1J087_BRADI, I1J3V4_BRADI
Double-strand break repair via nonhomologous end joining, and Cyclin PHO80-like: LOC100835014, LOC100845643, LOC100835427, A0A0Q3JS98, LOC100844955, LOC100837223, LOC100841627, LOC100845947, I1GKM8_BRADI, I1GUD2_BRADI, I1GZF6_BRADI, I1H1P9_BRADI, I1H318_BRADI, I1HJN8_BRADI, I1HKG0_BRADI, I1HT21_BRADI, I1HWQ6_BRADI, I1I0G7_BRADI, I1IC49_BRADI, I1IQF6_BRADI, I1J087_BRADI
Double-strand break repair via nonhomologous end joining, and Cyclin PHO80-like: LOC100835014, LOC100835427, A0A0Q3JS98, LOC100844955, LOC100841627, LOC100845947, I1GKM8_BRADI, I1GUD2_BRADI, I1GZF6_BRADI, I1H1P9_BRADI, I1HKG0_BRADI, I1HT21_BRADI, I1I0G7_BRADI, I1IC49_BRADI, I1IQF6_BRADI
Double-strand break repair via nonhomologous end joining, and Zinc finger, PARP-type: LOC100835014, A0A0Q3JS98, LOC100844955, LOC100841627, LOC100845947, I1GKM8_BRADI, I1GZF6_BRADI, I1H1P9_BRADI, I1HT21_BRADI, I1I0G7_BRADI
DNA ligation, and Ku70:Ku80 complex: LOC100835014, A0A0Q3JS98, LOC100844955, LOC100845947, I1GKM8_BRADI
Mixed, incl. POLB-Dependent Long Patch Base Excision Repair, and Regulation of mitotic recombination: A0A0Q3HB04, A0A0Q3JHX7, A0A2K2DHQ6, A0A2K2DP94, A0A2K2DUK2, I1GKY6_BRADI, I1GKZ1_BRADI, I1GQD3_BRADI, I1GS79_BRADI, I1GWA7_BRADI, I1HF79_BRADI, I1I768_BRADI, I1I8T5_BRADI, I1IA68_BRADI, I1ICF0_BRADI, I1J3V4_BRADI
Mixed, incl. Regulation of mitotic recombination, and Nucleotide-excision repair complex: A0A0Q3JHX7, A0A2K2DP94, A0A2K2DUK2, I1GQD3_BRADI, I1GS79_BRADI, I1GWA7_BRADI, I1I768_BRADI, I1I8T5_BRADI, I1ICF0_BRADI, I1J3V4_BRADI
Regulation of mitotic recombination, and HUWE1/REV1, ubiquitin-binding motif: A0A0Q3JHX7, A0A2K2DUK2, I1GQD3_BRADI, I1I8T5_BRADI, I1J3V4_BRADI
POLB-Dependent Long Patch Base Excision Repair: A0A0Q3HB04, I1GKY6_BRADI, I1GKZ1_BRADI, I1HF79_BRADI, I1IA68_BRADI
Mixed, incl. DNA-(apurinic or apyrimidinic site) endonuclease activity, and DNA-7-methylguanine glycosylase activity: LOC100833898, LOC100822861, LOC100825895, A0A0Q3QS22, A0A0Q3RVR1, A0A2K2CNH7, A0A2K2DCS7, A0A2K2DFJ1, I1GRL6_BRADI, I1GVF3_BRADI, I1H7R5_BRADI, I1HFY5_BRADI, I1HGA3_BRADI, I1I2Q5_BRADI, I1I5D8_BRADI, I1IAG9_BRADI, I1IM16_BRADI, I1IS90_BRADI, I1IT89_BRADI, I1ITK1_BRADI, I1J2D5_BRADI, I1J398_BRADI
DNA-(apurinic or apyrimidinic site) endonuclease activity, and DNA-7-methylguanine glycosylase activity: LOC100822861, LOC100825895, A0A0Q3RVR1, A0A2K2CNH7, A0A2K2DCS7, A0A2K2DFJ1, I1GRL6_BRADI, I1HFY5_BRADI, I1HGA3_BRADI, I1IAG9_BRADI, I1IM16_BRADI, I1IS90_BRADI, I1IT89_BRADI, I1ITK1_BRADI, I1J398_BRADI
DNA-(apurinic or apyrimidinic site) endonuclease activity, and Displacement of DNA glycosylase by APEX1: LOC100822861, A0A2K2CNH7, A0A2K2DCS7, A0A2K2DFJ1, I1GRL6_BRADI, I1IAG9_BRADI, I1IS90_BRADI, I1IT89_BRADI, I1ITK1_BRADI, I1J398_BRADI
Displacement of DNA glycosylase by APEX1, and Double-stranded DNA 3-5 exodeoxyribonuclease activity: LOC100822861, I1IAG9_BRADI, I1IS90_BRADI, I1IT89_BRADI, I1ITK1_BRADI
MutM-like, N-terminal, and DNA polymerase A: LOC100833898, A0A0Q3QS22, I1GVF3_BRADI, I1H7R5_BRADI, I1I2Q5_BRADI, I1J2D5_BRADI
BRCA1-A complex, and ATP-dependent protease La (LON) substrate-binding domain: LOC100839893, LOC100841891, A0A2K2D9S7, I1GU33_BRADI, I1H1J3_BRADI, I1H4N7_BRADI, I1HGZ8_BRADI, I1HHS7_BRADI, I1HK08_BRADI, I1IZL2_BRADI
BRCA1-A complex: A0A2K2D9S7, I1H1J3_BRADI, I1HGZ8_BRADI, I1HHS7_BRADI, I1IZL2_BRADI
Mixed, incl. SprT-like, and Regulation of cytokine production: LOC100823167, LOC100821625, A0A0Q3KEH2, A0A2K2CNS1, A0A2K2CR77, I1I0D6_BRADI
Mixed, incl. Mitotic Telophase/Cytokinesis, and Smc5-Smc6 complex: LOC100822497, LOC100822261, LOC100841350, A0A0Q3FFB9, A0A0Q3FG06, LOC100834222, A0A0Q3FPW7, A0A0Q3FVQ2, LOC100836248, LOC100829877, LOC100845329, LOC100829557, LOC100835096, A0A0Q3JE03, A0A0Q3KUK9, LOC100822599, A0A0Q3QRV7, A0A2K2CU26, LOC100831442, LOC100844286, LOC112271988, LOC100833784, LOC100845188, LOC100841733, A0A2K2DGD0, A0A2K2DVU1, I1GLF4_BRADI, I1GQA6_BRADI, I1GS03_BRADI, I1GT27_BRADI, I1GTY3_BRADI, I1GZ00_BRADI, I1GZ85_BRADI, I1H183_BRADI, I1H426_BRADI, I1H531_BRADI, I1H9J8_BRADI, I1HBX6_BRADI, I1HFN3_BRADI, I1HFZ7_BRADI, I1HGF3_BRADI, I1HI21_BRADI, I1HKQ5_BRADI, I1HU85_BRADI, I1HUA8_BRADI, I1HUC2_BRADI, I1HYA6_BRADI, I1I069_BRADI, I1I2F3_BRADI, I1IBI4_BRADI, I1ICW6_BRADI, I1IWP1_BRADI, I1IY05_BRADI, I1IZ26_BRADI, I1IZC1_BRADI
Mitotic Telophase/Cytokinesis, and Smc5-Smc6 complex: LOC100822497, LOC100822261, A0A0Q3FG06, LOC100834222, A0A0Q3FVQ2, LOC100836248, LOC100829877, LOC100845329, LOC100829557, LOC100835096, A0A0Q3JE03, A0A0Q3KUK9, LOC100822599, A0A0Q3QRV7, A0A2K2CU26, LOC100833784, LOC100845188, LOC100841733, A0A2K2DGD0, A0A2K2DVU1, I1GLF4_BRADI, I1GQA6_BRADI, I1GS03_BRADI, I1GT27_BRADI, I1GTY3_BRADI, I1GZ00_BRADI, I1GZ85_BRADI, I1H183_BRADI, I1H426_BRADI, I1H531_BRADI, I1HFN3_BRADI, I1HFZ7_BRADI, I1HGF3_BRADI, I1HI21_BRADI, I1HKQ5_BRADI, I1HU85_BRADI, I1HUA8_BRADI, I1HUC2_BRADI, I1HYA6_BRADI, I1I069_BRADI, I1I2F3_BRADI, I1IBI4_BRADI, I1IWP1_BRADI, I1IY05_BRADI, I1IZ26_BRADI, I1IZC1_BRADI
Mitotic Telophase/Cytokinesis, and Condensin complex: LOC100822497, LOC100822261, A0A0Q3FG06, LOC100834222, LOC100829877, LOC100829557, A0A0Q3JE03, A0A0Q3KUK9, LOC100845188, LOC100841733, A0A2K2DGD0, A0A2K2DVU1, I1GLF4_BRADI, I1GQA6_BRADI, I1GTY3_BRADI, I1GZ00_BRADI, I1GZ85_BRADI, I1HFN3_BRADI, I1HFZ7_BRADI, I1HI21_BRADI, I1HU85_BRADI, I1HUA8_BRADI, I1HUC2_BRADI, I1I069_BRADI, I1I2F3_BRADI, I1IBI4_BRADI, I1IWP1_BRADI, I1IY05_BRADI, I1IZ26_BRADI, I1IZC1_BRADI
Mitotic Telophase/Cytokinesis: LOC100822497, A0A0Q3FG06, LOC100834222, LOC100829877, LOC100829557, A0A0Q3JE03, LOC100841733, A0A2K2DVU1, I1GLF4_BRADI, I1GZ00_BRADI, I1HFN3_BRADI, I1HFZ7_BRADI, I1HU85_BRADI, I1HUA8_BRADI, I1I069_BRADI, I1I2F3_BRADI, I1IBI4_BRADI, I1IWP1_BRADI, I1IY05_BRADI, I1IZ26_BRADI, I1IZC1_BRADI
Mitotic Telophase/Cytokinesis: LOC100834222, LOC100829877, LOC100829557, A0A2K2DVU1, I1GZ00_BRADI, I1HFZ7_BRADI, I1HU85_BRADI, I1HUA8_BRADI, I1I069_BRADI, I1IWP1_BRADI, I1IZ26_BRADI, I1IZC1_BRADI
SMC loading complex, and Establishment of Sister Chromatid Cohesion: LOC100834222, LOC100829557, I1GZ00_BRADI, I1HU85_BRADI, I1HUA8_BRADI, I1IWP1_BRADI
